EMBL GEMs Anoxybacillus amylolyticus DSM 15939: Energy Metabolism
Organism: Anoxybacillus amylolyticus DSM 15939
4 reactions and 4 genes.
The model file names no subsystems; reactions are grouped by the subsystem or pathway that their identifiers have in BiGG, VMH, KEGG or MetaCyc, so a group may be only a fragment of its pathway.

1. Menaquinone:FAD oxidoreductase
   FADH2 + Menaquinone 8 -> FAD + Menaquinol 8  (cytosol)
   Genes: WP_066324271.1 and WP_066324274.1 and WP_066327013.1

2. Quinon:iron(III) oxidoreductase
   2 Fe3+ [extracellular space] + Ubiquinol [cytosol] -> 2 Fe2+ [extracellular space] + 2 H+ [extracellular space] + Ubiquinone [cytosol]

3. NAD:FAD oxidoreductase
   FADH2 + 2 NAD+ + Ferredoxin (reduced form 4:2) <-> FAD + 2 NADH + Ferredoxin (oxidized form 4:2)  (cytosol)
   Genes: WP_066324271.1 and WP_066324274.1

4. NADH dehydrogenase
   3 H+ [cytosol] + NADH [cytosol] + Ubiquinone [cytosol] -> NAD+ [cytosol] + 2 H+ [extracellular space] + Ubiquinol [cytosol]
   Genes: WP_066325153.1

Genes: WP_066324271.1, WP_066324274.1, WP_066327013.1, WP_066325153.1